Lipopolysaccharide biosynthesis in Rhizobacter gummiphilus

Class: Bacterial outer membrane biogenesis. Proteins placed by automatic annotation (unreviewed entries).

Member: 3-deoxy-8-phosphooctulonate synthase (EC 2.5.1.55). Genes: kdsA (A4W93_09010, A0A1W6L7B7)
  D-arabinose 5-phosphate + phosphoenolpyruvate + H2O = 3-deoxy-alpha-D-manno-2-octulosonate-8-phosphate + phosphate [RHEA:14053]
